Organism: Mus musculus (translated from human by orthology)
Evidence: text mining, prediction, high-throughput screens or automatic expansion of pathway diagrams; not curated as such by hand

Text-mined or predicted regulation:
- Transcription factors without a cited paper, each regulates transcription of [this gene product]: Ahr, Bmal1, Ncoa2, Ncoa3, Otx2, Pou2f1 [ReMap, DoRothEA confidence D]; Bcl11a, Chd2, E2f6, Ebf1, Spi1, Tcf12, Yy1, Zeb1 [ENCODE-distal]; Ctcf, Egr1, Ets1, Fos, Foxa1, Gata3, Mitf, Prdm14, Stat1, Tfap2c [PAZAR, DoRothEA confidence D]; Gata1 [HOCOMOCO, ReMap, DoRothEA confidence C]; Gata2, Tal1 [HOCOMOCO, PAZAR, DoRothEA confidence C]; Runx1 [ARACNe-GTEx, PAZAR, DoRothEA confidence D]; Tp53 [HOCOMOCO, JASPAR, PAZAR, DoRothEA confidence C]

Target: Tanc2
Identifier: A2A690
Protein name: Protein TANC2